Brucella abortus Wisconsin

Carbohydrate-active enzymes of this genome, by CAZy family (locus or protein name [GenBank protein]).
Taxonomy ID: 235
Lineage: cellular organisms; Bacteria; Pseudomonadati; Pseudomonadota; Alphaproteobacteria; Hyphomicrobiales; Brucellaceae; Brucella/Ochrobactrum group; Brucella; Brucella melitensis group
Glycoside Hydrolases (GH) in 19 proteins; GlycosylTransferases (GT) in 25 proteins; Carbohydrate Esterases (CE) in 3 proteins; Carbohydrate-Binding Modules (CBM) in 2 proteins

GH3
  BAW_10863 [SHO30695.1]
GH23
  BAW_11463 [SHO31295.1]
  BAW_11396 [SHO31228.1]
  BAW_10064 [SHO29896.1]
GH25
  BAW_11400 [SHO31232.1]
GH26
  BAW_20661 [SHO32614.1]
GH73
  BAW_10247 [SHO30079.1]
GH102
  BAW_11991 [SHO31823.1]
GH103
  BAW_11401 [SHO31233.1]
  BAW_10028 [SHO29861.1]
  BAW_20069 [SHO32021.1]
  BAW_11757 [SHO31589.1]
GH108
  BAW_10955 (fragment) [SHO30787.1]
  BAW_10840 [SHO30672.1]
GHnc
  BAW_11169 [SHO31001.1]
  BAW_21054 [SHO33007.1]
  BAW_20068 [SHO32020.1]
GT2
  BAW_20664 [SHO32617.1]
  BAW_10914 [SHO30746.1]
  BAW_10311 [SHO30143.1]
  BAW_20130 [SHO32082.1]
  BAW_20104 [SHO32056.1]
GT4
  BAW_10953 [SHO30785.1]
  BAW_10541 [SHO30373.1]
  BAW_10772 (fragment) [SHO30604.1]
  BAW_10531 [SHO30363.1]
  BAW_11454 [SHO31286.1]
GT19
  BAW_11115 [SHO30947.1]
GT25
  BAW_10336 [SHO30168.1]
  BAW_11550 [SHO31382.1]
GT25+GT121
  BAW_10613 [SHO30445.1]
GT28
  BAW_11384 [SHO31216.1]
GT30
  BAW_20204 [SHO32156.1]
GT51
  BAW_10897 [SHO30729.1]
  BAW_11708 [SHO31540.1]
  BAW_10583 [SHO30415.1]
  BAW_10112 [SHO29944.1]
GT84+GH189+GH94
  BAW_10106 [SHO29938.1]
GT119
  BAW_11385 [SHO31217.1]
GTnc
  BAW_10400 (fragment) [SHO30232.1]
  BAW_10952 [SHO30784.1]
CE4
  BAW_10360 [SHO30192.1]
CE9
  BAW_20314 [SHO32267.1]
CE11
  BAW_11377 [SHO31209.1]
CBM50
  BAW_10450 [SHO30282.1]
  BAW_10872 [SHO30704.1]